Fructose and mannose metabolism in unclassified Bacteroides (metagenomic species pangenome msp_1842)
Subsystem of Gut microbiome atlas model msp_1842, a genome-scale metabolic model of unclassified Bacteroides (metagenomic species pangenome msp_1842). It holds 6 reactions.
The model file names no subsystems; reactions are grouped by the subsystem or pathway that their identifiers have in BiGG, VMH, KEGG or MetaCyc, so a group may be only a fragment of its pathway.

- D-mannose-6-phosphate ⇌ D-Mannose1-phosphate in the cytosol. D-Mannose 6-phosphate 1,6-phosphomutase (EC 5.4.2.8), no gene assigned.
- GTP + D-Mannose1-phosphate ⇌ PPi + GDP-mannose in the cytosol. GTP:alpha-D-mannose-1-phosphate guanylyltransferase (EC 2.7.7.13), no gene assigned.
- GDP-mannose → H2O + GDP-4-dehydro-D-rhamnose in the cytosol. GDPmannose 4,6-hydro-lyase (EC 4.2.1.47), no gene assigned.
- NADPH + H+ + GDP-4-dehydro-D-rhamnose → NADP + GDP-L-fucose in the cytosol. GDP-L-fucose:NADP+ 4-oxidoreductase (3,5-epimerizing) (EC 1.1.1.271), no gene assigned.
- D-fructose-1-phosphate → Glycerone-phosphate + D-Glyceraldehyde in the cytosol. D-Fructose 1-phosphate D-glyceraldehyde-3-phosphate-lyase (EC 4.1.2.13), no gene assigned.
- H+ + D-Mannitol + Protein N-pros-phosphohistidine → D-mannitol-1-phosphate + Protein histidine in the cytosol. Protein-N(pai)-phosphohistidine:sugar N(pai)-phosphotransferase (EC 2.7.1.69), no gene assigned.